Archaella in Desulfurococcus amylolyticus 1221n

Genome GCF_000020905.1 (Crenarchaeota); 1 of 14 orthologous groups present.

- ArlJ, Archaellum membrane component ArlJ/FlaJ (COG1955): DKAM_RS00785 (WP_012607835.1, 562 aa), DKAM_RS02430 (WP_193332946.1, 397 aa)
Not found in this genome: ArlA (COG1681), ArlH (COG2874), ArlD (COG3351), ArlC (COG3352), ArlF (COG3353), ArlG (COG3354), AbfR1 (COG3355), ArnR (COG4742), ArlK (COG6082), ArlX (COG6090), CheF (COG2469), EarA (COG3373), TbsP (COG6084)
